A KEGG organism pathway
Organism: Hydrocurvibacter sulfurireducens (Prokaryotes > Bacteria > Campylobacterota > Hydrocurvibacte)
The steps and any description are KEGG's general ones. This genome's genes are matched to them by orthology.
Only part of this genome's gene assignments is listed here.

[Reaction sequence 1 (genes listed for only part of it)]
1) IMP => N6-(1,2-Dicarboxyethyl)-AMP. Reaction R01135.
2) N6-(1,2-Dicarboxyethyl)-AMP => AMP. N6-(1,2-Dicarboxyethyl)-AMP <=> Fumarate + AMP (R01083, EC 4.3.2.2). Catalysed by adenylosuccinate lyase: purB (WCY03_11440).
3) AMP <=> ADP. Reaction R00127 or R00333.
4) ADP <=> ATP. ATP + NDP <=> ADP + Nucleoside triphosphate (R00331, EC 2.7.4.6). Catalysed by nucleoside-diphosphate kinase: ndk (WCY03_09190).

[Reaction sequence 2 (genes listed for only part of it)]
1) 5-Phospho-alpha-D-ribose 1-diphosphate + L-Glutamine => 5-Phosphoribosylamine. 5-Phosphoribosylamine + Diphosphate + L-Glutamate <=> L-Glutamine + 5-Phospho-alpha-D-ribose 1-diphosphate + H2O (R01072, EC 2.4.2.14). Catalysed by amidophosphoribosyltransferase: purF (WCY03_10135).
2) 5-Phosphoribosylamine => 5'-Phosphoribosylglycinamide. ATP + 5-Phosphoribosylamine + Glycine <=> ADP + Orthophosphate + 5'-Phosphoribosylglycinamide (R04144, EC 6.3.4.13). Catalysed by phosphoribosylamine---glycine ligase: purD (WCY03_10055).
3) 5'-Phosphoribosylglycinamide => 5'-Phosphoribosyl-N-formylglycinamide. 10-Formyltetrahydrofolate + 5'-Phosphoribosylglycinamide <=> Tetrahydrofolate + 5'-Phosphoribosyl-N-formylglycinamide (R04325, EC 2.1.2.2). Catalysed by phosphoribosylglycinamide formyltransferase 1: purN (WCY03_01600).
4) 5'-Phosphoribosyl-N-formylglycinamide => 2-(Formamido)-N1-(5'-phosphoribosyl)acetamidine. ATP + 5'-Phosphoribosyl-N-formylglycinamide + L-Glutamine + H2O <=> ADP + Orthophosphate + 2-(Formamido)-N1-(5'-phosphoribosyl)acetamidine + L-Glutamate (R04463, EC 6.3.5.3). Catalysed by phosphoribosylformylglycinamidine synthase subunit PurS: purS (WCY03_03325); phosphoribosylformylglycinamidine synthase subunit PurQ / glutaminase: purQ (WCY03_03320); phosphoribosylformylglycinamidine synthase subunit PurL: purL (WCY03_03545).
5) 2-(Formamido)-N1-(5'-phosphoribosyl)acetamidine => Aminoimidazole ribotide. ATP + 2-(Formamido)-N1-(5'-phosphoribosyl)acetamidine <=> ADP + Orthophosphate + Aminoimidazole ribotide (R04208, EC 6.3.3.1). Catalysed by phosphoribosylformylglycinamidine cyclo-ligase: purM (WCY03_10940).
6) Aminoimidazole ribotide => 5-Carboxyamino-1-(5-phospho-D-ribosyl)imidazole. Reaction R07404.
7) 5-Carboxyamino-1-(5-phospho-D-ribosyl)imidazole <=> 1-(5-Phospho-D-ribosyl)-5-amino-4-imidazolecarboxylate. Reaction R07405.
8) 1-(5-Phospho-D-ribosyl)-5-amino-4-imidazolecarboxylate <=> 1-(5'-Phosphoribosyl)-5-amino-4-(N-succinocarboxamide)-imidazole. ATP + 1-(5-Phospho-D-ribosyl)-5-amino-4-imidazolecarboxylate + L-Aspartate <=> ADP + Orthophosphate + 1-(5'-Phosphoribosyl)-5-amino-4-(N-succinocarboxamide)-imidazole (R04591, EC 6.3.2.6). Catalysed by phosphoribosylaminoimidazole-succinocarboxamide synthase: purC (WCY03_03330).
9) 1-(5'-Phosphoribosyl)-5-amino-4-(N-succinocarboxamide)-imidazole <=> 1-(5'-Phosphoribosyl)-5-amino-4-imidazolecarboxamide. 1-(5'-Phosphoribosyl)-5-amino-4-(N-succinocarboxamide)-imidazole <=> Fumarate + 1-(5'-Phosphoribosyl)-5-amino-4-imidazolecarboxamide (R04559, EC 4.3.2.2). Catalysed by adenylosuccinate lyase: purB.
10) 1-(5'-Phosphoribosyl)-5-amino-4-imidazolecarboxamide => 1-(5'-Phosphoribosyl)-5-formamido-4-imidazolecarboxamide. 10-Formyltetrahydrofolate + 1-(5'-Phosphoribosyl)-5-amino-4-imidazolecarboxamide <=> Tetrahydrofolate + 1-(5'-Phosphoribosyl)-5-formamido-4-imidazolecarboxamide (R04560, EC 2.1.2.3). Catalysed by phosphoribosylaminoimidazolecarboxamide formyltransferase / IMP cyclohydrolase: purH (WCY03_03575).
11) 1-(5'-Phosphoribosyl)-5-formamido-4-imidazolecarboxamide <=> IMP. IMP + H2O <=> 1-(5'-Phosphoribosyl)-5-formamido-4-imidazolecarboxamide (R01127, EC 3.5.4.10). Catalysed by phosphoribosylaminoimidazolecarboxamide formyltransferase / IMP cyclohydrolase: purH.

[Reaction sequence 3 (genes listed for only part of it)]
1) IMP => Xanthosine 5'-phosphate. Reaction R01130.
2) Xanthosine 5'-phosphate => GMP. ATP + Xanthosine 5'-phosphate + Ammonia <=> AMP + Diphosphate + GMP (R01230, EC 6.3.5.2). Catalysed by GMP synthase (glutamine-hydrolysing): guaA (WCY03_02470). Alternatively: ATP + Xanthosine 5'-phosphate + L-Glutamine + H2O <=> AMP + Diphosphate + GMP + L-Glutamate (R01231, EC 6.3.5.2). Catalysed by GMP synthase (glutamine-hydrolysing): guaA.
3) GMP <=> GDP. ATP + GMP <=> ADP + GDP (R00332, EC 2.7.4.8). Catalysed by guanylate kinase: gmk (WCY03_02095).
4) GDP <=> GTP. ATP + GDP <=> ADP + GTP (R00330, EC 2.7.4.6). Catalysed by nucleoside-diphosphate kinase: ndk.

[Further reactions]
* IMP => Inosine. IMP + H2O <=> Inosine + Orthophosphate (R01126, EC 3.1.3.5). Catalysed by 5'/3'-nucleotidase: surE (WCY03_03030).
* AMP => Adenosine. AMP + H2O <=> Adenosine + Orthophosphate (R00183, EC 3.1.3.5). Catalysed by 5'/3'-nucleotidase: surE.
* GMP => Guanosine. GMP + H2O <=> Guanosine + Orthophosphate (R01227, EC 3.1.3.5). Catalysed by 5'/3'-nucleotidase: surE.
* dADP <=> dATP. ATP + dADP <=> ADP + dATP (R01137, EC 2.7.4.6). Catalysed by nucleoside-diphosphate kinase: ndk.
* dAMP <=> Deoxyadenosine. dAMP + H2O <=> Deoxyadenosine + Orthophosphate (R02088, EC 3.1.3.5). Catalysed by 5'/3'-nucleotidase: surE.
* Xanthosine 5'-phosphate => Xanthosine. Xanthosine 5'-phosphate + H2O <=> Xanthosine + Orthophosphate (R02719, EC 3.1.3.5). Catalysed by 5'/3'-nucleotidase: surE.
* dGDP <=> dGTP. ATP + dGDP <=> ADP + dGTP (R01857, EC 2.7.4.6). Catalysed by nucleoside-diphosphate kinase: ndk.
* dGTP => dGMP. dGTP + H2O <=> dGMP + Diphosphate (R01855, EC 3.6.1.-). Catalysed by XTP/dITP diphosphohydrolase: rdgB (WCY03_10520).
* dGMP <=> Deoxyguanosine. dGMP + H2O <=> Deoxyguanosine + Orthophosphate (R01968, EC 3.1.3.5). Catalysed by 5'/3'-nucleotidase: surE.
* dGMP <=> dGDP. ATP + dGMP <=> ADP + dGDP (R02090, EC 2.7.4.8). Catalysed by guanylate kinase: gmk.
* N6-Succino-2-amino-2'-deoxyadenylate => dZMP. N6-Succino-2-amino-2'-deoxyadenylate <=> dZMP + Fumarate (R12851, EC 4.3.2.2). Catalysed by adenylosuccinate lyase: purB.
* dZMP => dZDP. dZMP + ATP <=> dZDP + ADP (R12852, EC 2.7.4.8). Catalysed by guanylate kinase: gmk.
* dZDP => dZTP. dZDP + ATP <=> dZTP + ADP (R12853, EC 2.7.4.6). Catalysed by nucleoside-diphosphate kinase: ndk.
* IDP <=> ITP. ATP + IDP <=> ADP + ITP (R00722, EC 2.7.4.6). Catalysed by nucleoside-diphosphate kinase: ndk.
* ITP => IMP. ITP + H2O <=> IMP + Diphosphate (R00720, EC 3.6.1.66). Catalysed by XTP/dITP diphosphohydrolase: rdgB.
* alpha-D-Ribose 1-phosphate <=> D-Ribose 5-phosphate (R01057, EC 5.4.2.2). Catalysed by phosphoglucomutase: pgm (WCY03_04870).
* XTP => Xanthosine 5'-phosphate. XTP + H2O <=> Xanthosine 5'-phosphate + Diphosphate (R02720, EC 3.6.1.66). Catalysed by XTP/dITP diphosphohydrolase: rdgB.
* dIDP <=> dITP. ATP + dIDP <=> ADP + dITP (R03530, EC 2.7.4.6). Catalysed by nucleoside-diphosphate kinase: ndk.
* dITP => 2'-Deoxyinosine 5'-phosphate. dITP + H2O <=> 2'-Deoxyinosine 5'-phosphate + Diphosphate (R03531, EC 3.6.1.66). Catalysed by XTP/dITP diphosphohydrolase: rdgB.
* 3'-AMP => Adenosine. 3'-AMP + H2O <=> Adenosine + Orthophosphate (R01562, EC 3.1.3.6). Catalysed by 5'/3'-nucleotidase: surE.
* Guanosine 3'-phosphate => Guanosine. Guanosine 3'-phosphate + H2O <=> Guanosine + Orthophosphate (R02148, EC 3.1.3.6). Catalysed by 5'/3'-nucleotidase: surE.
* Sulfate => Adenylyl sulfate. ATP + Sulfate <=> Diphosphate + Adenylyl sulfate (R00529, EC 2.7.7.4). Catalysed by sulfate adenylyltransferase subunit 1: cysN (WCY03_03755); sulfate adenylyltransferase subunit 2: cysD (WCY03_03750); sulfate adenylyltransferase: WCY03_03670.
* Adenylyl sulfate => 3'-Phosphoadenylyl sulfate. ATP + Adenylyl sulfate <=> ADP + 3'-Phosphoadenylyl sulfate (R00509, EC 2.7.1.25). Catalysed by adenylylsulfate kinase: cysC (WCY03_03745), cysC (WCY03_03760).

This pathway is Purine metabolism - Hydrocurvibacter sulfurireducens.
KEGG pathway hsj00230
Class: Metabolism > Nucleotide metabolism

[Modules complete in this genome]
* Adenine ribonucleotide biosynthesis, IMP => ADP,ATP (M00049)
